MapMan bin: Protein modification > phosphorylation > AGC kinase superfamily > AGC-VIII kinase
Species: Ostreococcus lucimarinus
Database: MapMan bin assignment (Mercator4 X4, Ensembl Plants 39)
Identifier: 18.8.6.5
Parent bin: Protein modification > phosphorylation > AGC kinase superfamily

Genes assigned to this bin (1):
- OSTLU_40751 (hypothetical protein)
